# Cell wall organisation > cutin and suberin > cuticular lipid formation > alkane-forming pathway > CER1-CER3 alkane-forming complex > electron supply module > NADH:cytochrome-b5 reductase (CBR)

Organism: Amborella trichopoda
Source: MapMan bin assignment (PLAZA 5.0)

Genes assigned to this bin (1):
- ATR0068G079

Identifier: 21.9.1.7.1.3.1
Parent bin: Cell wall organisation > cutin and suberin > cuticular lipid formation > alkane-forming pathway > CER1-CER3 alkane-forming complex > electron supply module
